Organism: Oceanimonas doudoroffii. Proteins placed by automatic annotation (unreviewed entries).

Sub-pathway: alpha-ribazole from 5,6-dimethylbenzimidazole
Step 1 of 2: nicotinate-nucleotide--dimethylbenzimidazole phosphoribosyltransferase (EC 2.4.2.21). Genes: cobT (B6S08_02185, A0A233RG60)
  5,6-dimethylbenzimidazole + nicotinate beta-D-ribonucleotide = alpha-ribazole 5'-phosphate + nicotinate + H(+) [RHEA:11196]

Pathway: alpha-ribazole biosynthesis (nucleoside biosynthesis) in Oceanimonas doudoroffii.
